Secondary metabolism > phenolics > flavonoid biosynthesis > flavonol glycosides
Sorghum bicolor, MapMan bin assignment (PLAZA 5.0)

Identifier: 9.2.2.7
Parent bin: Secondary metabolism > phenolics > flavonoid biosynthesis
Child terms with annotated genes: Secondary metabolism > phenolics > flavonoid biosynthesis > flavonol glycosides > flavonol-3-O-rhamnosyltransferase (2); Secondary metabolism > phenolics > flavonoid biosynthesis > flavonol glycosides > flavonol-3-O-glycoside rhamnosyltransferase (4)

Secondary metabolism > phenolics > flavonoid biosynthesis > flavonol glycosides > flavonol-3-O-rhamnosyltransferase (2):
- LOC8065445 (anthocyanidin 3-O-glucosyltransferase)
- LOC8081542 (anthocyanidin 3-O-glucosyltransferase)

Secondary metabolism > phenolics > flavonoid biosynthesis > flavonol glycosides > flavonol-3-O-glycoside rhamnosyltransferase (4):
- LOC8067033 (UDP-glycosyltransferase 89B2)
- LOC8076394 (UDP-glycosyltransferase 89B2)
- LOC8079588 (UDP-glycosyltransferase 89B1)
- LOC8079593 (UDP-glycosyltransferase 89B1)
